Organism: Sphingomonas sinipercae. Proteins placed by automatic annotation (unreviewed entries).

Member: L-erythrulose-1-phosphate isomerase (EC 5.3.1.33). Genes: tpiA (G7078_05115, A0A6G7ZMT3)
  L-erythrulose 1-phosphate = D-erythrulose 4-phosphate [RHEA:49588]

Pathway: erythritol degradation (carbohydrate metabolism) in Sphingomonas sinipercae.
